S-adenosyl-L-methionine biosynthesis in Paenibacillus methanolicus

Class: Amino-acid biosynthesis. Proteins placed by automatic annotation (unreviewed entries).

Sub-pathway: S-adenosyl-L-methionine from L-methionine
Step 1 of 1: methionine adenosyltransferase (EC 2.5.1.6). Genes: metK (BCM02_104388, A0A5S5C8T0)
  L-methionine + ATP + H2O = S-adenosyl-L-methionine + phosphate + diphosphate [RHEA:21080]
